Organism: Streptococcus thermophilus LMG 18311. Proteins placed by automatic annotation (unreviewed entries).

Sub-pathway: L-seryl-tRNA(Sec) from L-serine and tRNA(Sec)
Step 1 of 1: serine--tRNA ligase (EC 6.1.1.11). Genes: serS (stu0329, Q5M5X0)
  tRNA(Ser) + L-serine + ATP = L-seryl-tRNA(Ser) + AMP + diphosphate + H(+) [RHEA:12292]
  tRNA(Sec) + L-serine + ATP = L-seryl-tRNA(Sec) + AMP + diphosphate + H(+) [RHEA:42580]

Pathway: selenocysteinyl-tRNA(Sec) biosynthesis (aminoacyl-trna biosynthesis) in Streptococcus thermophilus LMG 18311.
